D-tagatose 6-phosphate degradation in Anaerobacterium chartisolvens

Class: Carbohydrate metabolism. Proteins placed by automatic annotation (unreviewed entries).

Sub-pathway: D-glyceraldehyde 3-phosphate and glycerone phosphate from D-tagatose 6-phosphate
Step 1 of 2: tagatose-6-phosphate kinase (EC 2.7.1.144). Genes: rbsK (DFR58_14116, A0A369AHS4), DFR58_10470 (A0A369BBL2)
  D-tagatofuranose 6-phosphate + ATP = D-tagatofuranose 1,6-bisphosphate + ADP + H(+) [RHEA:12420]
